Gluconeogenesis in Anatilimnocola aggregata

Class: Carbohydrate biosynthesis. Proteins placed by automatic annotation (unreviewed entries).

Member: pyruvate, water dikinase (EC 2.7.9.2). Genes: ppsA_1 (ETAA8_22790, A0A517YAE9), ppsA_2 (ETAA8_43790, A0A517YGF4)
  pyruvate + ATP + H2O = phosphoenolpyruvate + AMP + phosphate + 2 H(+) [RHEA:11364]
Member: triose-phosphate isomerase (EC 5.3.1.1). Genes: tpiA (ETAA8_52580, A0A517YIU0)
  D-glyceraldehyde 3-phosphate = dihydroxyacetone phosphate [RHEA:18585]
Member: phosphoenolpyruvate carboxykinase (ATP) (EC 4.1.1.49). Genes: pckA (ETAA8_69470, A0A517YNI5)
  oxaloacetate + ATP = phosphoenolpyruvate + ADP + CO2 [RHEA:18617]
Member: pyruvate carboxylase (EC 6.4.1.1). Genes: cfiB (ETAA8_38240, A0A517YES2)
  hydrogencarbonate + pyruvate + ATP = oxaloacetate + ADP + phosphate + H(+) [RHEA:20844]
